Cell cycle

Organism: Jatropha curcas
Source: Plant Reactome R-JCU-9640670; GO: cell cycle (GO:0007049)

Inferred computationally, by protein orthology, from the curated rice pathway; names of forms and residue numbers follow that pathway's proteins.

Part of: Cellular processes
Contains the pathways:
- Mitosis

Participating genes (sub-pathways included) (51): JcCA0007981.20, JcCA0012121.10, JcCA0029051.30, JcCA0059711.10, JcCA0066621.20, JcCA0066651.20, JcCA0071981.20, JcCA0074011.10, JcCA0077581.10, JcCA0116311.10, JcCA0138521.10, JcCA0152411.10, JcCA0153321.10, JcCA0194091.10, JcCA0229911.10, JcCA0261081.10, JcCA0275141.10, JcCA0304111.10, JcCA0311061.10, JcCA0316351.10, JcCB0011301.20, JcCB0013151.10, JcCB0025751.10, JcCB0041131.10, JcCB0041791.10, JcCB0064191.10, JcCB0068531.10, JcCB0070971.10, JcCB0079621.10, JcCB0083591.10, JcCB0135511.10, JcCB0187931.10, JcCB0200451.10, JcCB0212191.10, JcCB0215961.20, JcCB0226331.10, JcCB0263761.10, JcCB0288671.10, JcCB0293391.10, JcCB0317401.10, JcCB0375141.10, JcCB0429441.10, JcCB0433251.20, JcCB0545911.10, JcCB0590711.10, JcCB0750271.10, JcCC0408522.10, JcCD0051196.10, JcCD0053272.10, JcCD0101804.10, JcPR04F24VT.10